# Protein export - Streptomyces ambofaciens
KEGG pathway samb03060
Organism: Streptomyces ambofaciens (Prokaryotes > Bacteria > Actinomycetota > Streptomyces)
The steps and any description are KEGG's general ones. This genome's genes are matched to them by orthology.
Class: Genetic Information Processing > Folding, sorting and degradation

The protein export is the active transport of proteins from the cytoplasm to the exterior of the cell, or to the periplasmic compartment in Gram-negative bacteria. The sec dependent pathway is the general protein export system that transports newly synthesized proteins into or across the cell membrane. The translocation channel is formed from a conserved trimeric membrane protein complex, called the Sec61/SecY complex. The twin-arginine translocation (Tat) pathway is another protein transport system that transports folded proteins in bacteria, archaea, and chloroplasts. Many Tat systems comprise three functionally different membrane proteins, TatA, TatB, and TatC, but TatA and TatE seem to have overlapping functions, with TatA having by far the more important role.

Genes:
* secY (SAM23877_4518): preprotein translocase membrane subunit [K03076]
* secE (SAM23877_4465): Protein translocase subunit SecE [K03073]
* SAM23877_2020: Protein-export membrane protein SecG [K03075]
* secD (SAM23877_1567): Protein translocase subunit SecD [K03072]
* secF (SAM23877_1566): Protein translocase subunit SecF [K03074]
* SAM23877_5891: Bifunctional preprotein translocase subunit SecD/SecF [K12257]
* SAM23877_1568: Secreted protein [K03210]
* SAM23877_2903: Membrane protein [K03217]
* yidC (SAM23877_3775): Membrane protein insertase YidC [K03217]
* secA (SAM23877_3043): Protein translocase subunit SecA [K03070; EC 7.4.2.8]
* ffh (SAM23877_5342): Signal Recognition Particle (SRP) component with 4.5S RNA (ffs) [K03106; EC 3.6.5.4]
* SAM23877_ncRNA1: SRP [K01983]
* ftsY (SAM23877_5335): Signal recognition particle receptor FtsY [K03110]
* SAM23877_2224: hypothetical protein [K01551; EC 7.3.2.7, 7.3.-.-]
* tatA (SAM23877_1688): Sec-independent protein translocase protein TatA [K03116]
* SAM23877_3891: Twin arginine-targeting protein translocase, TatA/E family [K03116]
* tatB (SAM23877_4929): Sec-independent protein translocase protein TatB [K03117]
* tatC (SAM23877_1687): Sec-independent protein translocase protein TatC [K03118]
* sipW (SAM23877_5352): Signal peptidase I [K03100; EC 3.4.21.89]
* SAM23877_5353: Signal peptidase I [K03100; EC 3.4.21.89]
* SAM23877_5354: Signal peptidase I [K03100; EC 3.4.21.89]
* SAM23877_5355: putative signal peptidase I [K03100; EC 3.4.21.89]
* lspA (SAM23877_2165): Lipoprotein signal peptidase [K03101; EC 3.4.23.36]
